Organism: Zostera marina
Source: MapMan bin assignment (PLAZA 5.0)

Genes assigned to this bin (1):
- Zosma04g23920

MapMan bin: RNA processing > RNA 3'-end processing > mRNA polyadenylation > Cleavage and Polyadenylation Specificity Factor (CPSF) complex > phosphatase component Ssu72
Identifier: 16.3.1.2.10
Parent bin: RNA processing > RNA 3'-end processing > mRNA polyadenylation > Cleavage and Polyadenylation Specificity Factor (CPSF) complex
